Regulon: Thhalv10026276m.g targets
Species: Eutrema salsugineum
Database: PlantRegMap
Method: promoter scan with the factor's binding motif, no further support

Genes with the motif in their promoter (896):
Thhalv10000053m.g, Thhalv10000057m.g, Thhalv10000075m.g, Thhalv10000083m.g, Thhalv10000112m.g, Thhalv10000202m.g, Thhalv10000227m.g, Thhalv10000230m.g, Thhalv10000237m.g, Thhalv10000268m.g, Thhalv10000318m.g, Thhalv10000330m.g, Thhalv10000369m.g, Thhalv10000431m.g, Thhalv10000447m.g, Thhalv10000456m.g, Thhalv10000500m.g, Thhalv10000558m.g, Thhalv10000559m.g, Thhalv10000570m.g, Thhalv10000670m.g, Thhalv10000673m.g, Thhalv10000678m.g, Thhalv10000680m.g, Thhalv10000686m.g,
Thhalv10000725m.g, Thhalv10000726m.g, Thhalv10000730m.g, Thhalv10000748m.g, Thhalv10000776m.g, Thhalv10000786m.g, Thhalv10000790m.g, Thhalv10000793m.g, Thhalv10000795m.g, Thhalv10000828m.g, Thhalv10000836m.g, Thhalv10001003m.g, Thhalv10001067m.g, Thhalv10001098m.g, Thhalv10001110m.g, Thhalv10001132m.g, Thhalv10001413m.g, Thhalv10001457m.g, Thhalv10001598m.g, Thhalv10001777m.g, Thhalv10001790m.g, Thhalv10001792m.g, Thhalv10001802m.g, Thhalv10001817m.g, Thhalv10001825m.g,
Thhalv10001887m.g, Thhalv10001955m.g, Thhalv10001957m.g, Thhalv10001970m.g, Thhalv10002064m.g, Thhalv10002073m.g, Thhalv10002092m.g, Thhalv10002158m.g, Thhalv10002173m.g, Thhalv10002193m.g, Thhalv10002232m.g, Thhalv10002256m.g, Thhalv10002279m.g, Thhalv10002285m.g, Thhalv10002293m.g, Thhalv10002333m.g, Thhalv10002373m.g, Thhalv10002397m.g, Thhalv10002411m.g, Thhalv10002434m.g, Thhalv10002461m.g, Thhalv10002491m.g, Thhalv10002533m.g, Thhalv10002566m.g, Thhalv10002599m.g,
Thhalv10002628m.g, Thhalv10002690m.g, Thhalv10002749m.g, Thhalv10002766m.g, Thhalv10002771m.g, Thhalv10002778m.g, Thhalv10002819m.g, Thhalv10002826m.g, Thhalv10002828m.g, Thhalv10002887m.g, Thhalv10002892m.g, Thhalv10002902m.g, Thhalv10002923m.g, Thhalv10002948m.g, Thhalv10002971m.g, Thhalv10002988m.g, Thhalv10003042m.g, Thhalv10003043m.g, Thhalv10003065m.g, Thhalv10003072m.g, Thhalv10003078m.g, Thhalv10003081m.g, Thhalv10003087m.g, Thhalv10003107m.g, Thhalv10003146m.g,
Thhalv10003204m.g, Thhalv10003309m.g, Thhalv10003332m.g, Thhalv10003357m.g, Thhalv10003360m.g, Thhalv10003373m.g, Thhalv10003389m.g, Thhalv10003431m.g, Thhalv10003495m.g, Thhalv10003552m.g, Thhalv10003587m.g, Thhalv10003595m.g, Thhalv10003609m.g, Thhalv10003617m.g, Thhalv10003623m.g, Thhalv10003716m.g, Thhalv10003732m.g, Thhalv10003742m.g, Thhalv10003845m.g, Thhalv10003900m.g, Thhalv10003948m.g, Thhalv10004002m.g, Thhalv10004086m.g, Thhalv10004094m.g, Thhalv10004095m.g,
Thhalv10004209m.g, Thhalv10004369m.g, Thhalv10004409m.g, Thhalv10004447m.g, Thhalv10004502m.g, Thhalv10004539m.g, Thhalv10004561m.g, Thhalv10004564m.g, Thhalv10004705m.g, Thhalv10004730m.g, Thhalv10004874m.g, Thhalv10004879m.g, Thhalv10004902m.g, Thhalv10004943m.g, Thhalv10004958m.g, Thhalv10004981m.g, Thhalv10004987m.g, Thhalv10005034m.g, Thhalv10005037m.g, Thhalv10005170m.g, Thhalv10005174m.g, Thhalv10005240m.g, Thhalv10005258m.g, Thhalv10005276m.g, Thhalv10005279m.g,
Thhalv10005293m.g, Thhalv10005302m.g, Thhalv10005317m.g, Thhalv10005348m.g, Thhalv10005396m.g, Thhalv10005397m.g, Thhalv10005426m.g, Thhalv10005436m.g, Thhalv10005668m.g, Thhalv10005682m.g, Thhalv10005810m.g, Thhalv10005920m.g, Thhalv10005979m.g, Thhalv10005991m.g, Thhalv10006088m.g, Thhalv10006149m.g, Thhalv10006276m.g, Thhalv10006319m.g, Thhalv10006334m.g, Thhalv10006348m.g, Thhalv10006362m.g, Thhalv10006422m.g, Thhalv10006479m.g, Thhalv10006492m.g, Thhalv10006503m.g,
Thhalv10006523m.g, Thhalv10006588m.g, Thhalv10006630m.g, Thhalv10006633m.g, Thhalv10006642m.g, Thhalv10006653m.g, Thhalv10006671m.g, Thhalv10006694m.g, Thhalv10006716m.g, Thhalv10006736m.g, Thhalv10006776m.g, Thhalv10006798m.g, Thhalv10006869m.g, Thhalv10006905m.g, Thhalv10006906m.g, Thhalv10006924m.g, Thhalv10006969m.g, Thhalv10006994m.g, Thhalv10006998m.g, Thhalv10006999m.g, Thhalv10007063m.g, Thhalv10007278m.g, Thhalv10007283m.g, Thhalv10007287m.g, Thhalv10007293m.g,
Thhalv10007298m.g, Thhalv10007356m.g, Thhalv10007364m.g, Thhalv10007412m.g, Thhalv10007501m.g, Thhalv10007516m.g, Thhalv10007517m.g, Thhalv10007548m.g, Thhalv10007602m.g, Thhalv10007616m.g, Thhalv10007648m.g, Thhalv10007670m.g, Thhalv10007712m.g, Thhalv10007745m.g, Thhalv10007788m.g, Thhalv10007792m.g, Thhalv10007819m.g, Thhalv10007880m.g, Thhalv10007946m.g, Thhalv10007955m.g, Thhalv10007969m.g, Thhalv10007975m.g, Thhalv10008101m.g, Thhalv10008116m.g, Thhalv10008184m.g,
Thhalv10008201m.g, Thhalv10008247m.g, Thhalv10008335m.g, Thhalv10008352m.g, Thhalv10008381m.g, Thhalv10008386m.g, Thhalv10008387m.g, Thhalv10008406m.g, Thhalv10008448m.g, Thhalv10008546m.g, Thhalv10008580m.g, Thhalv10008690m.g, Thhalv10008724m.g, Thhalv10008745m.g, Thhalv10008752m.g, Thhalv10008759m.g, Thhalv10008761m.g, Thhalv10008785m.g, Thhalv10008823m.g, Thhalv10008838m.g, Thhalv10008907m.g, Thhalv10008923m.g, Thhalv10008928m.g, Thhalv10008991m.g, Thhalv10008997m.g,
Thhalv10009015m.g, Thhalv10009035m.g, Thhalv10009040m.g, Thhalv10009108m.g, Thhalv10009132m.g, Thhalv10009172m.g, Thhalv10009195m.g, Thhalv10009286m.g, Thhalv10009296m.g, Thhalv10009302m.g, Thhalv10009320m.g, Thhalv10009358m.g, Thhalv10009399m.g, Thhalv10009402m.g, Thhalv10009403m.g, Thhalv10009408m.g, Thhalv10009435m.g, Thhalv10009440m.g, Thhalv10009515m.g, Thhalv10009536m.g, Thhalv10009580m.g, Thhalv10009596m.g, Thhalv10009621m.g, Thhalv10009657m.g, Thhalv10009693m.g,
Thhalv10009695m.g, Thhalv10009723m.g, Thhalv10009763m.g, Thhalv10009769m.g, Thhalv10009806m.g, Thhalv10009838m.g, Thhalv10009902m.g, Thhalv10009910m.g, Thhalv10009912m.g, Thhalv10009924m.g, Thhalv10009930m.g, Thhalv10009938m.g, Thhalv10009985m.g, Thhalv10009992m.g, Thhalv10010060m.g, Thhalv10010065m.g, Thhalv10010099m.g, Thhalv10010102m.g, Thhalv10010134m.g, Thhalv10010194m.g, Thhalv10010198m.g, Thhalv10010213m.g, Thhalv10010217m.g, Thhalv10010589m.g, Thhalv10010616m.g,
Thhalv10010627m.g, Thhalv10010630m.g, Thhalv10010675m.g, Thhalv10010679m.g, Thhalv10010773m.g, Thhalv10010820m.g, Thhalv10010890m.g, Thhalv10010905m.g, Thhalv10010910m.g, Thhalv10010924m.g, Thhalv10010928m.g, Thhalv10010930m.g, Thhalv10011028m.g, Thhalv10011083m.g, Thhalv10011143m.g, Thhalv10011156m.g, Thhalv10011192m.g, Thhalv10011230m.g, Thhalv10011251m.g, Thhalv10011254m.g, Thhalv10011323m.g, Thhalv10011333m.g, Thhalv10011335m.g, Thhalv10011343m.g, Thhalv10011356m.g,
Thhalv10011363m.g, Thhalv10011432m.g, Thhalv10011479m.g, Thhalv10011482m.g, Thhalv10011512m.g, Thhalv10011531m.g, Thhalv10011551m.g, Thhalv10011556m.g, Thhalv10011597m.g, Thhalv10011634m.g, Thhalv10011645m.g, Thhalv10011668m.g, Thhalv10011720m.g, Thhalv10011735m.g, Thhalv10011762m.g, Thhalv10011787m.g, Thhalv10011806m.g, Thhalv10011812m.g, Thhalv10011854m.g, Thhalv10011937m.g, Thhalv10011975m.g, Thhalv10011997m.g, Thhalv10012009m.g, Thhalv10012048m.g, Thhalv10012053m.g,
Thhalv10012061m.g, Thhalv10012140m.g, Thhalv10012187m.g, Thhalv10012190m.g, Thhalv10012209m.g, Thhalv10012218m.g, Thhalv10012237m.g, Thhalv10012239m.g, Thhalv10012298m.g, Thhalv10012314m.g, Thhalv10012317m.g, Thhalv10012329m.g, Thhalv10012368m.g, Thhalv10012395m.g, Thhalv10012396m.g, Thhalv10012400m.g, Thhalv10012419m.g, Thhalv10012483m.g, Thhalv10012491m.g, Thhalv10012508m.g, Thhalv10012568m.g, Thhalv10012615m.g, Thhalv10012621m.g, Thhalv10012642m.g, Thhalv10012736m.g,
Thhalv10012889m.g, Thhalv10012955m.g, Thhalv10012958m.g, Thhalv10013019m.g, Thhalv10013050m.g, Thhalv10013076m.g, Thhalv10013125m.g, Thhalv10013189m.g, Thhalv10013207m.g, Thhalv10013211m.g, Thhalv10013240m.g, Thhalv10013262m.g, Thhalv10013289m.g, Thhalv10013367m.g, Thhalv10013420m.g, Thhalv10013459m.g, Thhalv10013484m.g, Thhalv10013500m.g, Thhalv10013576m.g, Thhalv10013592m.g, Thhalv10013783m.g, Thhalv10013809m.g, Thhalv10013823m.g, Thhalv10013871m.g, Thhalv10013915m.g,
Thhalv10013937m.g, Thhalv10013988m.g, Thhalv10014008m.g, Thhalv10014010m.g, Thhalv10014018m.g, Thhalv10014036m.g, Thhalv10014087m.g, Thhalv10014095m.g, Thhalv10014099m.g, Thhalv10014149m.g, Thhalv10014152m.g, Thhalv10014195m.g, Thhalv10014214m.g, Thhalv10014216m.g, Thhalv10014227m.g, Thhalv10014245m.g, Thhalv10014289m.g, Thhalv10014337m.g, Thhalv10014379m.g, Thhalv10014438m.g, Thhalv10014489m.g, Thhalv10014552m.g, Thhalv10014584m.g, Thhalv10014596m.g, Thhalv10014610m.g,
Thhalv10014627m.g, Thhalv10014794m.g, Thhalv10014882m.g, Thhalv10014910m.g, Thhalv10014988m.g, Thhalv10015005m.g, Thhalv10015085m.g, Thhalv10015252m.g, Thhalv10015280m.g, Thhalv10015286m.g, Thhalv10015323m.g, Thhalv10015353m.g, Thhalv10015367m.g, Thhalv10015376m.g, Thhalv10015389m.g, Thhalv10015432m.g, Thhalv10015444m.g, Thhalv10015461m.g, Thhalv10015488m.g, Thhalv10015497m.g, Thhalv10015503m.g, Thhalv10015521m.g, Thhalv10015533m.g, Thhalv10015536m.g, Thhalv10015621m.g,
Thhalv10015654m.g, Thhalv10015658m.g, Thhalv10015674m.g, Thhalv10015731m.g, Thhalv10015762m.g, Thhalv10015792m.g, Thhalv10015802m.g, Thhalv10015821m.g, Thhalv10015851m.g, Thhalv10015882m.g, Thhalv10015936m.g, Thhalv10015988m.g, Thhalv10016020m.g, Thhalv10016073m.g, Thhalv10016084m.g, Thhalv10016160m.g, Thhalv10016205m.g, Thhalv10016218m.g, Thhalv10016251m.g, Thhalv10016260m.g, Thhalv10016463m.g, Thhalv10016471m.g, Thhalv10016478m.g, Thhalv10016481m.g, Thhalv10016545m.g,
Thhalv10016602m.g, Thhalv10016664m.g, Thhalv10016782m.g, Thhalv10016827m.g, Thhalv10016970m.g, Thhalv10017019m.g, Thhalv10017056m.g, Thhalv10017137m.g, Thhalv10017144m.g, Thhalv10017318m.g, Thhalv10017356m.g, Thhalv10017367m.g, Thhalv10017501m.g, Thhalv10017514m.g, Thhalv10017523m.g, Thhalv10017525m.g, Thhalv10017534m.g, Thhalv10017559m.g, Thhalv10017570m.g, Thhalv10017579m.g, Thhalv10017598m.g, Thhalv10017645m.g, Thhalv10017677m.g, Thhalv10017689m.g, Thhalv10017700m.g,
Thhalv10017726m.g, Thhalv10017733m.g, Thhalv10017763m.g, Thhalv10017776m.g, Thhalv10017828m.g, Thhalv10017846m.g, Thhalv10017880m.g, Thhalv10017887m.g, Thhalv10017889m.g, Thhalv10017896m.g, Thhalv10017919m.g, Thhalv10017945m.g, Thhalv10017950m.g, Thhalv10017987m.g, Thhalv10018010m.g, Thhalv10018033m.g, Thhalv10018050m.g, Thhalv10018059m.g, Thhalv10018075m.g, Thhalv10018093m.g, Thhalv10018104m.g, Thhalv10018107m.g, Thhalv10018116m.g, Thhalv10018171m.g, Thhalv10018183m.g,
Thhalv10018216m.g, Thhalv10018263m.g, Thhalv10018267m.g, Thhalv10018285m.g, Thhalv10018347m.g, Thhalv10018389m.g, Thhalv10018418m.g, Thhalv10018456m.g, Thhalv10018469m.g, Thhalv10018478m.g, Thhalv10018512m.g, Thhalv10018564m.g, Thhalv10018568m.g, Thhalv10018583m.g, Thhalv10018586m.g, Thhalv10018612m.g, Thhalv10018617m.g, Thhalv10018648m.g, Thhalv10018745m.g, Thhalv10018785m.g, Thhalv10018815m.g, Thhalv10018961m.g, Thhalv10018994m.g, Thhalv10019020m.g, Thhalv10019143m.g,
Thhalv10019150m.g, Thhalv10019186m.g, Thhalv10019268m.g, Thhalv10019290m.g, Thhalv10019307m.g, Thhalv10019318m.g, Thhalv10019334m.g, Thhalv10019386m.g, Thhalv10019462m.g, Thhalv10019468m.g, Thhalv10019473m.g, Thhalv10019495m.g, Thhalv10019520m.g, Thhalv10019622m.g, Thhalv10019628m.g, Thhalv10019632m.g, Thhalv10019658m.g, Thhalv10019710m.g, Thhalv10019718m.g, Thhalv10019781m.g, Thhalv10019788m.g, Thhalv10019824m.g, Thhalv10019829m.g, Thhalv10019854m.g, Thhalv10019861m.g,
Thhalv10019864m.g, Thhalv10019917m.g, Thhalv10019931m.g, Thhalv10019994m.g, Thhalv10020134m.g, Thhalv10020136m.g, Thhalv10020198m.g, Thhalv10020200m.g, Thhalv10020256m.g, Thhalv10020287m.g, Thhalv10020299m.g, Thhalv10020316m.g, Thhalv10020324m.g, Thhalv10020428m.g, Thhalv10020429m.g, Thhalv10020503m.g, Thhalv10020562m.g, Thhalv10020660m.g, Thhalv10020676m.g, Thhalv10020679m.g, Thhalv10020680m.g, Thhalv10020683m.g, Thhalv10020736m.g, Thhalv10020746m.g, Thhalv10020846m.g,
Thhalv10020849m.g, Thhalv10020860m.g, Thhalv10020885m.g, Thhalv10020897m.g, Thhalv10020962m.g, Thhalv10021033m.g, Thhalv10021039m.g, Thhalv10021050m.g, Thhalv10021056m.g, Thhalv10021067m.g, Thhalv10021118m.g, Thhalv10021122m.g, Thhalv10021125m.g, Thhalv10021129m.g, Thhalv10021142m.g, Thhalv10021266m.g, Thhalv10021327m.g, Thhalv10021377m.g, Thhalv10021500m.g, Thhalv10021534m.g, Thhalv10021565m.g, Thhalv10021598m.g, Thhalv10021610m.g, Thhalv10021623m.g, Thhalv10021732m.g,
Thhalv10021781m.g, Thhalv10021809m.g, Thhalv10021838m.g, Thhalv10021852m.g, Thhalv10021864m.g, Thhalv10021884m.g, Thhalv10021944m.g, Thhalv10021953m.g, Thhalv10021961m.g, Thhalv10021988m.g, Thhalv10022075m.g, Thhalv10022126m.g, Thhalv10022137m.g, Thhalv10022151m.g, Thhalv10022163m.g, Thhalv10022165m.g, Thhalv10022181m.g, Thhalv10022183m.g, Thhalv10022231m.g, Thhalv10022280m.g, Thhalv10022302m.g, Thhalv10022308m.g, Thhalv10022314m.g, Thhalv10022370m.g, Thhalv10022396m.g,
Thhalv10022420m.g, Thhalv10022428m.g, Thhalv10022455m.g, Thhalv10022457m.g, Thhalv10022555m.g, Thhalv10022585m.g, Thhalv10022596m.g, Thhalv10022606m.g, Thhalv10022625m.g, Thhalv10022630m.g, Thhalv10022659m.g, Thhalv10022661m.g, Thhalv10022716m.g, Thhalv10022724m.g, Thhalv10022726m.g, Thhalv10022748m.g, Thhalv10022773m.g, Thhalv10022792m.g, Thhalv10022812m.g, Thhalv10022813m.g, Thhalv10022822m.g, Thhalv10022826m.g, Thhalv10022834m.g, Thhalv10022860m.g, Thhalv10022871m.g,
Thhalv10022878m.g, Thhalv10022979m.g, Thhalv10022999m.g, Thhalv10023052m.g, Thhalv10023070m.g, Thhalv10023076m.g, Thhalv10023139m.g, Thhalv10023140m.g, Thhalv10023141m.g, Thhalv10023149m.g, Thhalv10023171m.g, Thhalv10023199m.g, Thhalv10023229m.g, Thhalv10023243m.g, Thhalv10023250m.g, Thhalv10023251m.g, Thhalv10023261m.g, Thhalv10023263m.g, Thhalv10023265m.g, Thhalv10023299m.g, Thhalv10023416m.g, Thhalv10023497m.g, Thhalv10023507m.g, Thhalv10023529m.g, Thhalv10023590m.g,
Thhalv10023592m.g, Thhalv10023628m.g, Thhalv10023629m.g, Thhalv10023646m.g, Thhalv10023654m.g, Thhalv10023688m.g, Thhalv10023699m.g, Thhalv10023752m.g, Thhalv10023760m.g, Thhalv10023768m.g, Thhalv10023781m.g, Thhalv10023799m.g, Thhalv10023808m.g, Thhalv10023847m.g, Thhalv10023899m.g, Thhalv10023900m.g, Thhalv10023908m.g, Thhalv10023916m.g, Thhalv10023949m.g, Thhalv10023960m.g, Thhalv10023995m.g, Thhalv10024062m.g, Thhalv10024093m.g, Thhalv10024102m.g, Thhalv10024174m.g,
Thhalv10024193m.g, Thhalv10024229m.g, Thhalv10024235m.g, Thhalv10024274m.g, Thhalv10024287m.g, Thhalv10024325m.g, Thhalv10024337m.g, Thhalv10024457m.g, Thhalv10024475m.g, Thhalv10024508m.g, Thhalv10024534m.g, Thhalv10024555m.g, Thhalv10024605m.g, Thhalv10024627m.g, Thhalv10024713m.g, Thhalv10024733m.g, Thhalv10024756m.g, Thhalv10024769m.g, Thhalv10024771m.g, Thhalv10024803m.g, Thhalv10024880m.g, Thhalv10024898m.g, Thhalv10024904m.g, Thhalv10024959m.g, Thhalv10025011m.g,
Thhalv10025090m.g, Thhalv10025092m.g, Thhalv10025111m.g, Thhalv10025116m.g, Thhalv10025136m.g, Thhalv10025165m.g, Thhalv10025254m.g, Thhalv10025283m.g, Thhalv10025324m.g, Thhalv10025345m.g, Thhalv10025392m.g, Thhalv10025479m.g, Thhalv10025550m.g, Thhalv10025580m.g, Thhalv10025592m.g, Thhalv10025600m.g, Thhalv10025605m.g, Thhalv10025654m.g, Thhalv10025677m.g, Thhalv10025826m.g, Thhalv10025847m.g, Thhalv10025849m.g, Thhalv10025961m.g, Thhalv10026013m.g, Thhalv10026019m.g,
Thhalv10026033m.g, Thhalv10026072m.g, Thhalv10026093m.g, Thhalv10026097m.g, Thhalv10026167m.g, Thhalv10026169m.g, Thhalv10026175m.g, Thhalv10026192m.g, Thhalv10026232m.g, Thhalv10026257m.g, Thhalv10026262m.g, Thhalv10026290m.g, Thhalv10026344m.g, Thhalv10026361m.g, Thhalv10026366m.g, Thhalv10026428m.g, Thhalv10026431m.g, Thhalv10026557m.g, Thhalv10026570m.g, Thhalv10026573m.g, Thhalv10026581m.g, Thhalv10026609m.g, Thhalv10026651m.g, Thhalv10026668m.g, Thhalv10026686m.g,
Thhalv10026728m.g, Thhalv10026760m.g, Thhalv10026762m.g, Thhalv10026811m.g, Thhalv10026817m.g, Thhalv10026834m.g, Thhalv10026900m.g, Thhalv10026920m.g, Thhalv10026923m.g, Thhalv10026952m.g, Thhalv10026999m.g, Thhalv10027050m.g, Thhalv10027071m.g, Thhalv10027076m.g, Thhalv10027116m.g, Thhalv10027133m.g, Thhalv10027170m.g, Thhalv10027208m.g, Thhalv10027211m.g, Thhalv10027213m.g, Thhalv10027248m.g, Thhalv10027267m.g, Thhalv10027274m.g, Thhalv10027323m.g, Thhalv10027339m.g,
Thhalv10027375m.g, Thhalv10027383m.g, Thhalv10027392m.g, Thhalv10027401m.g, Thhalv10027406m.g, Thhalv10027426m.g, Thhalv10027521m.g, Thhalv10027552m.g, Thhalv10027555m.g, Thhalv10027579m.g, Thhalv10027583m.g, Thhalv10027613m.g, Thhalv10027665m.g, Thhalv10027740m.g, Thhalv10027760m.g, Thhalv10027814m.g, Thhalv10027818m.g, Thhalv10027829m.g, Thhalv10027975m.g, Thhalv10028061m.g, Thhalv10028085m.g, Thhalv10028089m.g, Thhalv10028099m.g, Thhalv10028111m.g, Thhalv10028126m.g,
Thhalv10028168m.g, Thhalv10028206m.g, Thhalv10028251m.g, Thhalv10028278m.g, Thhalv10028301m.g, Thhalv10028330m.g, Thhalv10028412m.g, Thhalv10028420m.g, Thhalv10028436m.g, Thhalv10028553m.g, Thhalv10028581m.g, Thhalv10028589m.g, Thhalv10028626m.g, Thhalv10028644m.g, Thhalv10028645m.g, Thhalv10028653m.g, Thhalv10028676m.g, Thhalv10028680m.g, Thhalv10028684m.g, Thhalv10028707m.g, Thhalv10028711m.g, Thhalv10028714m.g, Thhalv10028721m.g, Thhalv10028779m.g, Thhalv10028868m.g,
Thhalv10028904m.g, Thhalv10028920m.g, Thhalv10028926m.g, Thhalv10028927m.g, Thhalv10029064m.g, Thhalv10029107m.g, Thhalv10029111m.g, Thhalv10029124m.g, Thhalv10029132m.g, Thhalv10029137m.g, Thhalv10029197m.g, Thhalv10029212m.g, Thhalv10029223m.g, Thhalv10029233m.g, Thhalv10029326m.g, Thhalv10029338m.g, Thhalv10029349m.g, Thhalv10029356m.g, Thhalv10029438m.g, Thhalv10029439m.g, Thhalv10029472m.g
